Tetrahydrofolate interconversion in Mucilaginibacter yixingensis

Class: One-carbon metabolism. Proteins placed by automatic annotation (unreviewed entries).

Member: glycine hydroxymethyltransferase (EC 2.1.2.1). Genes: glyA (C8P68_105338, A0A2T5J8N6)
  (6R)-5,10-methylene-5,6,7,8-tetrahydrofolate + glycine + H2O = (6S)-5,6,7,8-tetrahydrofolate + L-serine [RHEA:15481]
Member: methylenetetrahydrofolate reductase (NADH) (EC 1.5.1.54); methylenetetrahydrofolate reductase [NAD(P)H] (EC 1.5.1.20). Genes: C8P68_102835 (A0A2T5JE20)
  (6S)-5-methyl-5,6,7,8-tetrahydrofolate + NAD(+) = (6R)-5,10-methylene-5,6,7,8-tetrahydrofolate + NADH + H(+) [RHEA:19821]
Member: methylenetetrahydrofolate dehydrogenase (NADP(+)) (EC 1.5.1.5); methenyltetrahydrofolate cyclohydrolase (EC 3.5.4.9). Genes: folD (C8P68_104264, A0A2T5J9M8)
  (6R)-5,10-methylene-5,6,7,8-tetrahydrofolate + NADP(+) = (6R)-5,10-methenyltetrahydrofolate + NADPH [RHEA:22812]
  (6R)-5,10-methenyltetrahydrofolate + H2O = (6R)-10-formyltetrahydrofolate + H(+) [RHEA:23700]
